Regulon: LOC_Os09g31438 targets
Species: Oryza sativa Japonica Group
Database: PlantRegMap
Family: SBP
Method: promoter motif matches that lie in conserved elements or pass the FunTFBS conservation filter

Targets with a functional binding site (FunTFBS) (11):
LOC_Os12g23700, LOC_Os07g08410, LOC_Os05g03972, LOC_Os03g05260, LOC_Os01g02870, LOC_Os11g40100, LOC_Os10g34010, LOC_Os10g35680, LOC_Os12g23460, LOC_Os04g59060, LOC_Os01g66900

Targets with a motif in a conserved element (31):
LOC_Os07g12720, LOC_Os04g38580, LOC_Os06g51524, LOC_Os08g10330, LOC_Os06g51320, LOC_Os02g55480, LOC_Os03g29490, LOC_Os07g40770, LOC_Os04g49940, LOC_Os11g39430, LOC_Os08g15278, LOC_Os09g37520, LOC_Os03g28950, LOC_Os11g10434, LOC_Os09g19200, LOC_Os07g29580, LOC_Os12g05310, LOC_Os07g38720, LOC_Os05g34610, LOC_Os05g13840, LOC_Os03g44260, LOC_Os05g44290, LOC_Os10g35290, LOC_Os03g36534, LOC_Os02g45850,
LOC_Os12g40130, LOC_Os05g22718, LOC_Os12g20420, LOC_Os04g16832, LOC_Os01g08430, LOC_Os01g49450
